Organism: Corynebacterium gallinarum. Proteins placed by automatic annotation (unreviewed entries).

Member: glucuronate isomerase (EC 5.3.1.12). Genes: uxaC (H9627_13025, A0A8I0HG71)
  D-glucuronate = D-fructuronate [RHEA:13049]
  aldehydo-D-galacturonate = keto-D-tagaturonate [RHEA:27702]

Pathway: pentose and glucuronate interconversion (carbohydrate metabolism) in Corynebacterium gallinarum.
